MapMan bin: Solute transport > primary active transport > V-type ATPase complex > membrane V0 subcomplex > subunit c
Species: Beta vulgaris subsp. vulgaris
Database: MapMan bin assignment (MapMan store resource 534)
Identifier: 24.1.1.1.2
Parent bin: Solute transport > primary active transport > V-type ATPase complex > membrane V0 subcomplex

Genes assigned to this bin (3):
- bv2_043400_msgr
- bv_011660_mrfn
- bv1_004960_isam
